Nucleotide metabolism > pyrimidines > ribonucleotide anabolism
Cyanidioschyzon merolae, MapMan bin assignment (Mercator4 X4, Ensembl Plants 39)

Identifier: 6.2.1
Parent bin: Nucleotide metabolism > pyrimidines
Child terms with annotated genes: Nucleotide metabolism > pyrimidines > ribonucleotide anabolism > carbamoyl phosphate synthetase dimer (3); Nucleotide metabolism > pyrimidines > ribonucleotide anabolism > aspartate transcarbamoylase (1); Nucleotide metabolism > pyrimidines > ribonucleotide anabolism > dihydroorotase (1); Nucleotide metabolism > pyrimidines > ribonucleotide anabolism > dihydroorotate dehydrogenase (1); Nucleotide metabolism > pyrimidines > ribonucleotide anabolism > UMP synthase (1); Nucleotide metabolism > pyrimidines > ribonucleotide anabolism > CTP synthetase (1)

Nucleotide metabolism > pyrimidines > ribonucleotide anabolism > carbamoyl phosphate synthetase dimer (3):
carA CYME_CML055C CYME_CMQ255C

Nucleotide metabolism > pyrimidines > ribonucleotide anabolism > aspartate transcarbamoylase (1):
- CYME_CMQ255C (CAD complex)

Nucleotide metabolism > pyrimidines > ribonucleotide anabolism > dihydroorotase (1):
- CYME_CMT584C (dihydroorotase)

Nucleotide metabolism > pyrimidines > ribonucleotide anabolism > dihydroorotate dehydrogenase (1):
- CYME_CMC027C (dihydroorotate oxidase)

Nucleotide metabolism > pyrimidines > ribonucleotide anabolism > UMP synthase (1):
CYME_CMK046C

Nucleotide metabolism > pyrimidines > ribonucleotide anabolism > CTP synthetase (1):
- CYME_CMP216C (CTP synthase)
